A KEGG organism pathway
Organism: Burkholderia stagnalis (Prokaryotes > Bacteria > Betaproteobacteria > Burkholderia)
Projected from a reference pathway through KEGG orthologs, so not all of it need apply to this organism.

## Reaction sequence 1 (genes listed for only part of it)
1) L-Tyrosine => (2S)-3-(4-Hydroxyphenyl)-2-isocyanopropanoate. L-Tyrosine + D-Ribulose 5-phosphate <=> (2S)-3-(4-Hydroxyphenyl)-2-isocyanopropanoate + Hydroxyacetone + Formaldehyde + Orthophosphate + H2O (R12150, EC 4.1.99.24). Catalysed by L-tyrosine isonitrile synthase: WT74_18885, WT74_28470.
2) (2S)-3-(4-Hydroxyphenyl)-2-isocyanopropanoate => (2E)-3-(4-Hydroxyphenyl)-2-isocyanoprop-2-enoate. (2S)-3-(4-Hydroxyphenyl)-2-isocyanopropanoate + 2-Oxoglutarate + Oxygen <=> (2E)-3-(4-Hydroxyphenyl)-2-isocyanoprop-2-enoate + Succinate + CO2 + H2O (R12081, EC 1.14.20.9). Catalysed by L-tyrosine isonitrile desaturase/decarboxylase: WT74_28465.
3) (2E)-3-(4-Hydroxyphenyl)-2-isocyanoprop-2-enoate => Paerucumarin. Reaction R12884. No gene is listed for this step.

Name of this pathway: Biosynthesis of various other secondary metabolites - Burkholderia stagnalis
KEGG pathway bstg00997
Class: Metabolism > Biosynthesis of other secondary metabolites
